Organism: Onchocerca flexuosa. Proteins placed by automatic annotation (unreviewed entries).

Other members. Genes: OFLC_LOCUS15808 (A0A183I7U6), X798_05659 (A0A238BPP2)

Pathway: GDP-L-fucose biosynthesis via de novo pathway (nucleotide-sugar biosynthesis) in Onchocerca flexuosa.
